Lysosome Vesicle Biogenesis

Organism: Drosophila melanogaster
Source: Reactome R-DME-432720

Inferred computationally, by protein orthology, from the curated human pathway; names of forms and residue numbers follow that pathway's proteins.

Parent pathway: trans-Golgi Network Vesicle Budding

Steps, following the curated links (steps without a link are placed after those that make their inputs):

1. trans-Golgi Network Lysosome Vesicle Destined Membrane Coat Assembly
Inputs: 48 Clathrin Triskelion [cytosol] + DNM2 (shi) [cytosol] + 52 Lysosome Destined Cargo:AP-1:Arf1-GTP:beta-Arrestin-1:Vamp Complex [Golgi membrane] + EndoA(1-352) [cytosol]
Outputs: Lysosome Destined Cargo:AP-1:Beta-arrestin:Vamp:Clathrin Triskelion:Dynamin:Endophilin Complex [Golgi membrane] + 52 Arf1-GDP [cytosol] + 52 Pi [cytosol]
Where:
  Clathrin Triskelion = complex of 3 Clc, 3 Chc(2-1675)
  Lysosome Destined Cargo:AP-1:Arf1-GTP:beta-Arrestin-1:Vamp Complex = complex of AP-1 Complex, Arf1-GTP, Vamp, Lysosome Destined Cargo, Homologues of ARRB1, Lysosome Destined Cargo
  AP-1 Complex = complex of AP-1mu, AP-1sigma, AP-1-2beta(1-949), AP-1gamma(1-822)
  Arf1-GTP = complex of GTP, ARF1
  Vamp = any of Homologues of VAMP2, VAMP7, Homologues of VAMP8
  Homologues of VAMP2 = any of Syb(2-116), nSyb(2-116)
  Homologues of VAMP8 = any of Syb(1-100), nSyb(1-100)
  Lysosome Destined Cargo = any of DNaseII, prtp, GNS (CG18278)
  Homologues of ARRB1 = any of Arr1, Arr2, krz(1-418), ARRB1 (CG32683)
  Lysosome Destined Cargo:AP-1:Beta-arrestin:Vamp:Clathrin Triskelion:Dynamin:Endophilin Complex = complex of 48 Clathrin Triskelion, DNM2 (shi), 52 Lysosome Destined Cargo:AP-1:beta-Arrestin-1:Vamp Complex, EndoA(1-352)
  Lysosome Destined Cargo:AP-1:beta-Arrestin-1:Vamp Complex = complex of AP-1 Complex, Vamp, Lysosome Destined Cargo, Homologues of ARRB1, Lysosome Destined Cargo
  Arf1-GDP = complex of ARF1, GDP
Evidence (PubMed): 10394364, 11994746
Followed by: step 2

2. trans-Golgi Network Lysosomal Vesicle Scission
Inputs: Lysosome Destined Cargo:AP-1:Beta-arrestin:Vamp:Clathrin Triskelion:Dynamin:Endophilin Complex [Golgi membrane] + GTP [cytosol]
Outputs: DNM2 (shi) [cytosol] + EndoA(1-352) [cytosol] + GDP [cytosol] + Pi [cytosol] + Lysosome Cargo:AP-1:Beta-arrestin:Clathrin Triskelion:Vamp Complex [lysosomal membrane]
Catalysed by: Lysosome Destined Cargo:AP-1:Beta-arrestin:Vamp:Clathrin Triskelion:Dynamin:Endophilin Complex [Golgi membrane], GTPase activity (active unit: DNM2 (shi)) (EC 3.6.5.-)
Where:
  Lysosome Cargo:AP-1:Beta-arrestin:Clathrin Triskelion:Vamp Complex = complex of 48 Clathrin Triskelion, 52 Vamp, 52 AP-1 Complex, 52 Lysosome Cargo, 52 Lysosome Cargo, 52 Homologues of ARRB1
  Lysosome Cargo = any of DNaseII, prtp, GNS (CG18278)
Evidence (PubMed): 11604418, 8670264, 11994746

3. AP1G2 binds HGS and CHMP2A
Inputs: HGS (Hrs) [cytosol] + Vps2 [cytosol] + AP-1gamma(1-785) [Golgi membrane]
Outputs: AP1G2:HGS:CHMP2A [Golgi membrane]
Where:
  AP1G2:HGS:CHMP2A = complex of HGS (Hrs), Vps2, AP-1gamma(1-785)
Evidence (PubMed): 16867982, 9733768, 11333915, 20708039

4. CLAT:AP1:CLVS bind PI(3,5)P2
Inputs: PI(3,5)P2 [lysosomal membrane] + CLAT:AP1:CLVS [trans-Golgi network membrane]
Outputs: CLAT:AP1:CLVS:PI(3,5)P2 [clathrin-coated endocytic vesicle]
Where:
  PI(3,5)P2 = 1-phosphatidyl-1D-myo-inositol 3,5-bisphosphate(5-)
  CLAT:AP1:CLVS = complex of CLVS1,2, 3xCLTC:3(CLTA,B), AP1 complex
  CLVS1,2 = any of Homologues of CLVS1, Homologues of CLVS2
  Homologues of CLVS1 = any of Cralbp(1-354), CLVS1 (CG10657)
  Homologues of CLVS2 = any of Cralbp(1-327), CLVS2 (CG10657)
  3xCLTC:3(CLTA,B) = complex of 3 Chc(2-1675), 3 CLTA,B
  CLTA,B = any of Clc
  AP1 complex = complex of AP-1-2beta(1-949), AP-1gamma(1-822), AP-1mu, AP-1sigma
  CLAT:AP1:CLVS:PI(3,5)P2 = complex of PI(3,5)P2, CLAT:AP1:CLVS
Evidence (PubMed): 19651769

Participating genes (24): AP-1-2beta, AP-1gamma, AP-1mu, AP-1sigma, Arf1, Arr1, Arr2, Blos1, CG10657, CG18278, CG32683, Chc, Clc, Cralbp, DNaseII, EndoA, Hrs, Syb, Vamp7, Vps2, krz, nSyb, prtp, shi